One subsystem of kmar (Kluyveromyces_marxianus-GEM), a genome-scale metabolic model of Kluyveromyces marxianus: 10 reactions and 13 genes.

- NAD+ + Glycine + Tetrahydrofolate -> NADH + NH3 + H+ + 5,10-Methylenetetrahydrofolate + CO2 in the cytoplasm. R01221 C3 (Glycine+Tetrahydrofolate+NAD+=>5,10-Methylenetetrahydrofolate+NH3+CO2+NADH+H+), encoded by COBRAProtein542 [gi_574143094_dbj_BAO40885.1_] or COBRAProtein564 [gi_574143196_dbj_BAO40987.1_] or COBRAProtein673 [gi_574143921_dbj_BAO41711.1_].
- Tetrahydrofolate + Glycine + NAD+ -> CO2 + 5,10-Methylenetetrahydrofolate + NH3 + H+ + NADH in the mitochondrion. R01221 C4 (Glycine+Tetrahydrofolate+NAD+=>5,10-Methylenetetrahydrofolate+NH3+CO2+NADH+H+), encoded by COBRAProtein542 [gi_574143094_dbj_BAO40885.1_] or COBRAProtein564 [gi_574143196_dbj_BAO40987.1_] or COBRAProtein673 [gi_574143921_dbj_BAO41711.1_].
- L-Glutamate + H2O + NADP+ -> NH3 + H+ + 2-Oxoglutarate + NADPH in the cytoplasm. R00248 C3 (L-Glutamate+NADP++H2O=>2-Oxoglutarate+NH3+NADPH+H+), encoded by COBRAProtein506 [gi_574142882_dbj_BAO40673.1_].
- NADH + NH3 + H+ + 2-Oxoglutarate -> NAD+ + L-Glutamate + H2O in the cytoplasm. R00243 C3 (2-Oxoglutarate+NH3+NADH+H+=>L-Glutamate+NAD++H2O), encoded by COBRAProtein266 [gi_574141398_dbj_BAO39192.1_] or COBRAProtein506 [gi_574142882_dbj_BAO40673.1_].
- NH3 + L-Glutamate + ATP -> Orthophosphate + ADP + L-Glutamine in the cytoplasm. R00253 C3 (ATP+L-Glutamate+NH3=>ADP+Orthophosphate+L-Glutamine), encoded by COBRAProtein719 [gi_574144182_dbj_BAO41971.1_].
- NADH + H+ + 2-Oxoglutarate + L-Glutamine -> NAD+ + 2 L-Glutamate in the cytoplasm. R00093 C3 (L-Glutamine+2-Oxoglutarate+NADH+H+=>2L-Glutamate+NAD+), encoded by COBRAProtein559 [gi_574143167_dbj_BAO40958.1_].
- H2O + L-Glutamine -> NH3 + L-Glutamate in the cytoplasm. R00256 C3 (L-Glutamine+H2O=>L-Glutamate+NH3), encoded by COBRAProtein742 [gi_574144340_dbj_BAO42129.1_] or COBRAProtein258 [gi_574141329_dbj_BAO39123.1_] or COBRAProtein612 [gi_574143538_dbj_BAO41328.1_] or COBRAProtein652 [gi_574143787_dbj_BAO41577.1_] or COBRAProtein612 [gi_574143538_dbj_BAO41328.1_] or COBRAProtein803 [gi_574144701_dbj_BAO42489.1_] or COBRAProtein612 [gi_574143538_dbj_BAO41328.1_] or COBRAProtein652 [gi_574143787_dbj_BAO41577.1_] or COBRAProtein803 [gi_574144701_dbj_BAO42489.1_].
- ATP + H2O + L-Aspartate + L-Glutamine -> L-Glutamate + AMP + Diphosphate + L-Asparagine in the cytoplasm. R00578 C3 (ATP+L-Aspartate+L-Glutamine+H2O=>AMP+Diphosphate+L-Asparagine+L-Glutamate), encoded by COBRAProtein742 [gi_574144340_dbj_BAO42129.1_] or COBRAProtein258 [gi_574141329_dbj_BAO39123.1_].
- H2O + L-Asparagine -> NH3 + L-Aspartate in the cytoplasm. R00485 C3 (L-Asparagine+H2O=>L-Aspartate+NH3), encoded by COBRAProtein566 [gi_574143208_dbj_BAO40999.1_].
- NH3 + ATP + L-Aspartate -> AMP + Diphosphate + L-Asparagine in the cytoplasm. R00483 C3 (ATP+L-Aspartate+NH3=>AMP+Diphosphate+L-Asparagine), encoded by COBRAProtein742 [gi_574144340_dbj_BAO42129.1_] or COBRAProtein258 [gi_574141329_dbj_BAO39123.1_].

Genes: COBRAProtein542, COBRAProtein564, COBRAProtein673, COBRAProtein506, COBRAProtein266, COBRAProtein559, COBRAProtein719, COBRAProtein742, COBRAProtein258, COBRAProtein612, COBRAProtein652, COBRAProtein803, COBRAProtein566

Subsystem: Nitrogen metabolism